MapMan bin: Solute transport > carrier-mediated transport > DMT superfamily > solute transporter (UmamiT)
Species: Oryza alta
Database: MapMan bin assignment (PLAZA 5.0)
Identifier: 24.2.1.5
Parent bin: Solute transport > carrier-mediated transport > DMT superfamily

Genes assigned to this bin (107):
GWHGAZTO000507, GWHGAZTO002184, GWHGAZTO002188, GWHGAZTO003289, GWHGAZTO003294, GWHGAZTO003295, GWHGAZTO005544, GWHGAZTO007430, GWHGAZTO007460, GWHGAZTO007619, GWHGAZTO009182, GWHGAZTO012566, GWHGAZTO013934, GWHGAZTO016151, GWHGAZTO016152, GWHGAZTO016228, GWHGAZTO018137, GWHGAZTO020318, GWHGAZTO020990, GWHGAZTO022145, GWHGAZTO029559, GWHGAZTO029567, GWHGAZTO029571, GWHGAZTO029888, GWHGAZTO032232,
GWHGAZTO032365, GWHGAZTO032366, GWHGAZTO034816, GWHGAZTO035526, GWHGAZTO036575, GWHGAZTO036591, GWHGAZTO036607, GWHGAZTO036608, GWHGAZTO036609, GWHGAZTO037465, GWHGAZTO040686, GWHGAZTO040688, GWHGAZTO040689, GWHGAZTO040690, GWHGAZTO041506, GWHGAZTO043846, GWHGAZTO044231, GWHGAZTO044237, GWHGAZTO044253, GWHGAZTO044255, GWHGAZTO046193, GWHGAZTO048426, GWHGAZTO049783, GWHGAZTO051441, GWHGAZTO051442,
GWHGAZTO051443, GWHGAZTO051444, GWHGAZTO053027, GWHGAZTO053785, GWHGAZTO053787, GWHGAZTO053788, GWHGAZTO053793, GWHGAZTO054628, GWHGAZTO054635, GWHGAZTO055633, GWHGAZTO055639, GWHGAZTO055640, GWHGAZTO055641, GWHGAZTO055642, GWHGAZTO057880, GWHGAZTO059977, GWHGAZTO060062, GWHGAZTO060099, GWHGAZTO061506, GWHGAZTO063192, GWHGAZTO064605, GWHGAZTO066659, GWHGAZTO067932, GWHGAZTO067933, GWHGAZTO067999,
GWHGAZTO069736, GWHGAZTO071955, GWHGAZTO072593, GWHGAZTO073422, GWHGAZTO079107, GWHGAZTO079239, GWHGAZTO079242, GWHGAZTO079580, GWHGAZTO081425, GWHGAZTO081427, GWHGAZTO083254, GWHGAZTO083708, GWHGAZTO083709, GWHGAZTO084437, GWHGAZTO084597, GWHGAZTO085481, GWHGAZTO085493, GWHGAZTO085506, GWHGAZTO085507, GWHGAZTO086321, GWHGAZTO089196, GWHGAZTO090986, GWHGAZTO090987, GWHGAZTO091736, GWHGAZTO091737,
GWHGAZTO091749, GWHGAZTO091750, GWHGAZTO094978, GWHGAZTO096355, GWHGAZTO097876, GWHGAZTO097877, GWHGAZTO097881
